One subsystem of AGORA2 Bacillus vallismortis DV1 F 3, a genome-scale metabolic model of Bacillus vallismortis DV1 F 3, version 2.01: 15 reactions and 20 genes.

reaction | equation | compartment | EC | gene rule | PMID
4-amino-5-hydroxymethyl-2-methylpyrimidine synthetase | 5-amino-1-(5-phospho-D-ribosyl)imidazole + Water → 4-Amino-5-hydroxymethyl-2-methylpyrimidine + glycolaldehyde + 0.5 O2 + hydrogenphosphate | cytosol | - | g.23549.CDS.835 | -
hydroxymethylpyrimidine kinase (ATP) | 4-Amino-5-hydroxymethyl-2-methylpyrimidine + ATP → 4-Amino-2-methyl-5-phosphomethylpyrimidine + ADP + proton | cytosol | 2.7.1.49 | 1051502.3.peg.1502 or 1051502.3.peg.1941 or 1051502.3.peg.3920 | -
phosphomethylpyrimidine kinase | 4-Amino-2-methyl-5-phosphomethylpyrimidine + ATP → 2-Methyl-4-amino-5-hydroxymethylpyrimidine diphosphate + ADP | cytosol | 2.7.4.7 | 1051502.3.1941_18.peg or 1051502.3.3920_18.peg | -
thiamine-phosphate diphosphorylase | 2-Methyl-4-amino-5-hydroxymethylpyrimidine diphosphate + 4-Methyl-5-(2-phosphoethyl)-thiazole + proton → Diphosphate + Thiamin monophosphate | cytosol | 2.5.1.3 | 1051502.3.peg.1936 | -
thiamine-phosphate kinase | ATP + Thiamin monophosphate → ADP + Thiamine diphosphate | cytosol | 2.7.4.16 | g.23549.CDS.177 | -
Thiamine-phosphate diphosphorylase | 2-Methyl-4-amino-5-hydroxymethylpyrimidine diphosphate + 4-Methyl-5-[2-(phosphonooxy)ethyl]-1,3-thiazole-2-carboxylate + 2 proton ⇌ Carbon dioxide + Diphosphate + Thiamin monophosphate | cytosol | - | 1051502.3.1936_5.peg | -
4-amino-2-methyl-5-phosphomethylpyrimidine synthetase | 5-amino-1-(5-phospho-D-ribosyl)imidazole + Water + Nicotinamide adenine dinucleotide → 4-Amino-2-methyl-5-phosphomethylpyrimidine + 2 Formate + 3 proton + Nicotinamide adenine dinucleotide - reduced | cytosol | - | 1051502.3.peg.36 | -
4-amino-2-methyl-5-phosphomethylpyrimidine synthetase | 5-amino-1-(5-phospho-D-ribosyl)imidazole + S-Adenosyl-L-methionine → 4-Amino-2-methyl-5-phosphomethylpyrimidine + carbon monoxide + 5-Deoxyadenosine + Formate + 2 proton + L-methionine | cytosol | - | 1051502.3.36_16.peg | -
Glycine oxidase | Glycine + O2 → Hydrogen peroxide + Iminoglycine | cytosol | 1.4.3.19 | 1051502.3.1937.peg | -
Thiazole synthase | 1-deoxy-D-xylulose 5-phosphate + Iminoglycine + Thiocarboxy-[ThiS protein] ⇌ 2-[(2R,5Z)-2-Carboxy-4-methylthiazol-5(2H)-ylidene]ethyl phosphate + 2 Water + proton + [ThiS protein] | cytosol | - | 1051502.3.1939.peg | -
GLYO1 | Glycine + Water + O2 → glyoxylate + Hydrogen peroxide + Ammonium | cytosol | - | g.23549.CDS.2433 | -
tRNA uracil 4-sulfurtransferase | Adenylyl-[ThiS protein] + S-sulfanylcysteine-[IscS protein] + Nicotinamide adenine dinucleotide phosphate - reduced ⇌ AMP + HS-[IscS protein] + Nicotinamide adenine dinucleotide phosphate + Thiocarboxy-[ThiS protein] | cytosol | - | 1051502.3.2211_15.peg | -
thiazole phosphate synthesis | ATP + L-cysteine + 1-deoxy-D-xylulose 5-phosphate + L-tyrosine → 4-Hydroxy-benzyl alcohol + 4-Methyl-5-(2-phosphoethyl)-thiazole + L-alanine + AMP + Carbon dioxide + Water + proton + Diphosphate | cytosol | - | 1051502.3.peg.1939 | -
Thiamin Pyrophosphokinase (Ec 2.7.6.2) | ATP + Thiamin → AMP + proton + Thiamine diphosphate | cytosol | 2.7.6.2 | g.23549.CDS.808 | -
thiaminase | Water + Thiamin → 4-Amino-5-hydroxymethyl-2-methylpyrimidine + 4-Methyl-5-(2-hydroxyethyl)-thiazole + proton | cytosol | 3.5.99.2 | g.23549.CDS.2274 or (g.23549.CDS.1634 or g.23549.CDS.4137) | -

Genes: g.23549.CDS.835, 1051502.3.peg.36, 1051502.3.36_16.peg, 1051502.3.1939.peg, 1051502.3.1937.peg, g.23549.CDS.2433, 1051502.3.peg.1502, 1051502.3.peg.1941, 1051502.3.peg.3920, 1051502.3.1941_18.peg, 1051502.3.3920_18.peg, 1051502.3.2211_15.peg, 1051502.3.peg.1939, g.23549.CDS.808, g.23549.CDS.2274, g.23549.CDS.1634, g.23549.CDS.4137, g.23549.CDS.177, 1051502.3.peg.1936, 1051502.3.1936_5.peg

Subsystem: Thiamine metabolism